A KEGG organism pathway
Organism: Pseudorca crassidens (false killer whale)
Derived from the reference map by orthology, which does not show that the pathway is active here.
Only part of this genome's gene assignments is listed here.

Genes:
* MAN2C1 (137232338): alpha-mannosidase [K01191; EC 3.2.1.24]
* FUCA2 (137204480): alpha-L-fucosidase [K01206; EC 3.2.1.51]
* FUCA1 (137217234): alpha-L-fucosidase [K01206; EC 3.2.1.51]
* ENGASE (137212525): mannosyl-glycoprotein endo-beta-N-acetylglucosaminidase [K01227; EC 3.2.1.96]
* MAN2B1 (137222343): lysosomal alpha-mannosidase [K12311; EC 3.2.1.24]
* NEU3 (137230614): sialidase-2/3/4 [K12357; EC 3.2.1.18]
* GBA2 (137227706): non-lysosomal glucosylceramidase [K17108; EC 3.2.1.45]

This pathway is Other glycan degradation - Pseudorca crassidens (false killer whale).
KEGG pathway pcrs00511
Class: Metabolism > Glycan biosynthesis and metabolism
